A KEGG organism pathway
Organism: Natronomonas halophila (Prokaryotes > Archaea > Methanobacteriota > Natronomonas)
Genes are placed on KEGG's reference pathway by orthology. The organism may not use every step.
Only part of this genome's gene assignments is listed here.

Reactions:
  2,4-Diamino-6-nitrotoluene <=> 2,4-Diamino-6-hydroxylaminotoluene (R08034, EC 1.2.7.1). Catalysed by pyruvate ferredoxin oxidoreductase alpha subunit: HWV23_04715; pyruvate ferredoxin oxidoreductase beta subunit: HWV23_04710.

The pathway described above: Nitrotoluene degradation - Natronomonas halophila
KEGG pathway nho00633
Class: Metabolism > Xenobiotics biodegradation and metabolism
